Pathway: Vancomycin resistance - Ralstonia mannitolilytica
KEGG pathway rmn01502
Organism: Ralstonia mannitolilytica (Prokaryotes > Bacteria > Betaproteobacteria > Ralstonia)
Derived from the reference map by orthology, which does not show that the pathway is active here.
Only part of this genome's gene assignments is listed here.
Class: Human Diseases > Drug resistance: antimicrobial

Vancomycin (VCM) is a glycopeptide antibiotic agent that inhibits the synthesis of peptidolgycan in the production of bacterial cell walls. It is active in most Gram-positive bacteria and acts by binding to the D-Ala-D-Ala C-terminus of pentapeptide, thus blocking the addition of subunits to the peptidoglycan backbone. The resistance to VCM was first described among enterococci in the late 1980s in Europe. Subsequently, vancomycin-resistant enteococci (VRE) have been observed in many countries. The genes encoding resistance are carried on plasmids that can tranfer themselves from cell to cell and on tranponsons that can jump from plamids to the chromosome. Up to now, at least six resistance operon types are characterized, namely VanA, VanB, VanC, VanD, VanE and VanG. The VanA and VanB operons are detected on plasmids or in the chromosome, whereas the rest are found in the chromosome. In addition, Streptomyces, which is non-pathogenic, non-glycopeptide-producing actinomycete, also shows high-level resistance to VCM. In Streptomyces, novel genes (vanK and vanJ) are characterized with no counterparts found in the resistance clusters of pathogenic bacteria. The expression of vancomycin resistance pathway is induced by the VanS-VanR two component system, and D-Ala-D-Lac or D-Ala-D-Ser dipsipeptides are formed in place of D-Ala-D-Ala dipeptide. Thus, VCM cannot bind to pentadepsipeptide[D-Lac] or pentadepsipeptide[D-Ser]. The D-Ala-D-Lac variation shows high levels of resistance to VCM, especially in VanA type, wheras the D-Ala-D-Ser variation shows low levels of resistance. The modified pepidoglycan can interact with cross-linking enzymes (PBPs), thus cell wall is successfully formed.

## Genes
- TK49_06165: phospho-N-acetylmuramoyl-pentapeptide-transferase [K01000; EC 2.7.8.13]
- TK49_10995: alanine racemase [K01775; EC 5.1.1.1]
- TK49_06190: D-alanine--D-alanine ligase [K01921; EC 6.3.2.4]
- TK49_06160: UDP-N-acetylmuramoyl-tripeptide--D-alanyl-D-alanine ligase [K01929; EC 6.3.2.10]
- TK49_06180: UDP-N-acetylglucosamine--N-acetylmuramyl-(pentapeptide) pyrophosphoryl-UDP N-acetylglucosamine transferase [K02563; EC 2.4.1.227]
